Organism: Leptospira idonii. Proteins placed by automatic annotation (unreviewed entries).

Sub-pathway: protein N(6)-(lipoyl)lysine from octanoyl-[acyl-carrier-protein]
Step 1 of 2: lipoyl(octanoyl) transferase (EC 2.3.1.181). Genes: lipB (EHS15_16315, A0A4R9LWX0)
  octanoyl-[ACP] + L-lysyl-[protein] = N(6)-octanoyl-L-lysyl-[protein] + holo-[ACP] + H(+) [RHEA:17665]
Step 2 of 2: lipoyl synthase (EC 2.8.1.8). Genes: lipA (EHS15_15715, A0A4R9LV61)
  [[Fe-S] cluster scaffold protein carrying a second [4Fe-4S](2+) cluster] + N(6)-octanoyl-L-lysyl-[protein] + 2 oxidized [2Fe-2S]-[ferredoxin] + 2 S-adenosyl-L-methionine + 4 H(+) = [[Fe-S] cluster scaffold protein] + N(6)-[(R)-dihydrolipoyl]-L-lysyl-[protein] + 4 Fe(3+) + 2 hydrogen sulfide + 2 5'-deoxyadenosine + 2 L-methionine + 2 reduced [2Fe-2S]-[ferredoxin] [RHEA:16585]

Pathway: protein lipoylation via endogenous pathway (protein modification) in Leptospira idonii.
